Organism: Haliscomenobacter hydrossis DSM 1100, genome GCF_000212735.1 (Bacteroidota); 22 of 26 orthologous groups of one pathway present.

- AlaS, Alanyl-tRNA synthetase (COG0013; EC 6.1.1.7): HALHY_RS23540 (WP_013767069.1, 876 aa)
  tRNA(Ala) + L-alanine + ATP = L-alanyl-tRNA(Ala) + AMP + diphosphate
- AsnS, Aspartyl/asparaginyl-tRNA synthetase (COG0017; EC 6.1.1.22): HALHY_RS11970 (WP_013764806.1, 477 aa)
  tRNA(Asn) + L-asparagine + ATP = L-asparaginyl-tRNA(Asn) + AMP + diphosphate + H(+)
- ArgS, Arginyl-tRNA synthetase (COG0018; EC 6.1.1.19): HALHY_RS04970 (WP_013763445.1, 614 aa)
  tRNA(Arg) + L-arginine + ATP = L-arginyl-tRNA(Arg) + AMP + diphosphate
- AspS, Aspartyl-tRNA synthetase (COG0173; EC 6.1.1.12): HALHY_RS13980 (WP_013765199.1, 594 aa)
  tRNA(Asp) + L-aspartate + ATP = L-aspartyl-tRNA(Asp) + AMP + diphosphate
- CysS, Cysteinyl-tRNA synthetase (COG0215; EC 6.1.1.16): HALHY_RS16810 (WP_013765746.1, 502 aa)
  tRNA(Cys) + L-cysteine + ATP = L-cysteinyl-tRNA(Cys) + AMP + diphosphate
- GatA, Asp-tRNAAsn/Glu-tRNAGln amidotransferase A subunit or related amidase (COG0154; EC 6.3.5.7): HALHY_RS00220 (WP_013762522.1, 495 aa), HALHY_RS16580 (WP_013765699.1, 478 aa), HALHY_RS30770 (WP_013768492.1, 550 aa)
  L-glutamyl-tRNA(Gln) + L-glutamine + ATP + H2O = L-glutaminyl-tRNA(Gln) + L-glutamate + ADP + phosphate + H(+)
- GatB, Asp-tRNAAsn/Glu-tRNAGln amidotransferase B subunit (COG0064): HALHY_RS23585 (WP_013767078.1, 485 aa)
- GatC, Asp-tRNAAsn/Glu-tRNAGln amidotransferase C subunit (COG0721): HALHY_RS30355 (WP_013768409.1, 96 aa)
- GRS1, Glycyl-tRNA synthetase (COG0423; EC 6.1.1.14): HALHY_RS17360 (WP_013765850.1, 516 aa)
  tRNA(Gly) + glycine + ATP = glycyl-tRNA(Gly) + AMP + diphosphate
- HisS, Histidyl-tRNA synthetase (COG0124; EC 6.1.1.21): HALHY_RS10240 (WP_013764474.1, 448 aa)
  tRNA(His) + L-histidine + ATP = L-histidyl-tRNA(His) + AMP + diphosphate + H(+)
- IleS, Isoleucyl-tRNA synthetase (COG0060; EC 6.1.1.5): HALHY_RS09775 (WP_013764387.1, 1094 aa)
  tRNA(Ile) + L-isoleucine + ATP = L-isoleucyl-tRNA(Ile) + AMP + diphosphate
- LeuS, Leucyl-tRNA synthetase (COG0495; EC 6.1.1.4): HALHY_RS03715 (WP_013763215.1, 958 aa)
  tRNA(Leu) + L-leucine + ATP = L-leucyl-tRNA(Leu) + AMP + diphosphate
- LysU, Lysyl-tRNA synthetase (class II) (COG1190; EC 6.1.1.6): HALHY_RS06485 (WP_013763735.1, 510 aa)
  tRNA(Lys) + L-lysine + ATP = L-lysyl-tRNA(Lys) + AMP + diphosphate
- MetG, Methionyl-tRNA synthetase (COG0143; EC 6.1.1.10): HALHY_RS12105 (WP_044234961.1, 721 aa)
  tRNA(Met) + L-methionine + ATP = L-methionyl-tRNA(Met) + AMP + diphosphate
- PheS, Phenylalanyl-tRNA synthetase alpha subunit (COG0016; EC 6.1.1.20): HALHY_RS10235 (WP_013764473.1, 345 aa)
  tRNA(Phe) + L-phenylalanine + ATP = L-phenylalanyl-tRNA(Phe) + AMP + diphosphate + H(+)
- PheT, Phenylalanyl-tRNA synthetase beta subunit (COG0072; EC 6.1.1.20): HALHY_RS14275 (WP_013765251.1, 821 aa)
  tRNA(Phe) + L-phenylalanine + ATP = L-phenylalanyl-tRNA(Phe) + AMP + diphosphate + H(+)
- ProS, Prolyl-tRNA synthetase (COG0442; EC 6.1.1.15): HALHY_RS14005 (WP_013765204.1, 489 aa)
  tRNA(Pro) + L-proline + ATP = L-prolyl-tRNA(Pro) + AMP + diphosphate
- SerS, Seryl-tRNA synthetase (COG0172; EC 6.1.1.11): HALHY_RS20160 (WP_013766401.1, 425 aa)
  (1) tRNA(Ser) + L-serine + ATP = L-seryl-tRNA(Ser) + AMP + diphosphate + H(+). (2) tRNA(Sec) + L-serine + ATP = L-seryl-tRNA(Sec) + AMP + diphosphate + H(+)
- TrpS, Tryptophanyl-tRNA synthetase (COG0180; EC 6.1.1.2): HALHY_RS22440 (WP_013766856.1, 336 aa)
  tRNA(Trp) + L-tryptophan + ATP = L-tryptophyl-tRNA(Trp) + AMP + diphosphate + H(+)
- TyrS, Tyrosyl-tRNA synthetase (COG0162; EC 6.1.1.1): HALHY_RS28990 (WP_013768145.1, 426 aa)
  tRNA(Tyr) + L-tyrosine + ATP = L-tyrosyl-tRNA(Tyr) + AMP + diphosphate + H(+)
- ThrS, Threonyl-tRNA synthetase (COG0441; EC 6.1.1.3): HALHY_RS12430 (WP_013764891.1, 645 aa)
  tRNA(Thr) + L-threonine + ATP = L-threonyl-tRNA(Thr) + AMP + diphosphate + H(+)
- ValS, Valyl-tRNA synthetase (COG0525; EC 6.1.1.9): HALHY_RS00435 (WP_013762564.1, 911 aa)
  tRNA(Val) + L-valine + ATP = L-valyl-tRNA(Val) + AMP + diphosphate
Not found in this genome: GlyS (COG0751), GlyQ (COG0752), LysS (COG1384), SepRS (COG2024)

Pathway or system: Aminoacyl-tRNA synthetases.
